A KEGG organism pathway
Organism: Bradyrhizobium quebecense (Prokaryotes > Bacteria > Alphaproteobacteria > Bradyrhizobium)
Genes are placed on KEGG's reference pathway by orthology. The organism may not use every step.

Reaction sequence 1
1. D-Glucose 1-phosphate => dTDP-glucose. dTTP + D-Glucose 1-phosphate <=> Diphosphate + dTDP-glucose (R02328, EC 2.7.7.24). Catalysed by glucose-1-phosphate thymidylyltransferase: rfbA (J4P68_0032925).
2. dTDP-glucose => dTDP-4-oxo-6-deoxy-D-glucose. dTDP-glucose <=> dTDP-4-oxo-6-deoxy-D-glucose + H2O (R06513, EC 4.2.1.46). Catalysed by dTDP-glucose 4,6-dehydratase: rfbB (J4P68_0032920).
3. dTDP-4-oxo-6-deoxy-D-glucose <=> dTDP-4-dehydro-beta-L-rhamnose (R06514, EC 5.1.3.13). Catalysed by dTDP-4-dehydrorhamnose 3,5-epimerase: rfbC (J4P68_0032930), rfbC (J4P68_0034310).
4. dTDP-4-dehydro-beta-L-rhamnose => dTDP-L-rhamnose. dTDP-L-rhamnose + NADP+ <=> dTDP-4-dehydro-beta-L-rhamnose + NADPH + H+ (R02777, EC 1.1.1.133). Catalysed by dTDP-4-dehydrorhamnose reductase: rfbD (J4P68_0032935).

Further reactions
* D-Glucose 1-phosphate <=> D-Glucose 6-phosphate (R08639, EC 5.4.2.2). Catalysed by phosphoglucomutase: pgm (J4P68_0010650); phosphomannomutase / phosphoglucomutase: J4P68_0016705.
* 1D-myo-Inositol 3-phosphate => myo-Inositol. 1D-myo-Inositol 3-phosphate + H2O <=> myo-Inositol + Orthophosphate (R01187, EC 3.1.3.25). Catalysed by myo-inositol-1(or 4)-monophosphatase: J4P68_0012050, J4P68_0013395.
* myo-Inositol => 2,4,6/3,5-Pentahydroxycyclohexanone. myo-Inositol + NAD+ <=> 2,4,6/3,5-Pentahydroxycyclohexanone + NADH + H+ (R01183, EC 1.1.1.18). Catalysed by myo-inositol 2-dehydrogenase / D-chiro-inositol 1-dehydrogenase: iolG (J4P68_0025615).

Name of this pathway: Streptomycin biosynthesis - Bradyrhizobium quebecense
KEGG pathway bqb00521
Class: Metabolism > Biosynthesis of other secondary metabolites

Modules complete in this genome
* dTDP-L-Rha biosynthesis, Glc-1P => dTDP-L-Rha (M00793)
